Glycine, serine, alanine, and threonine metabolism in Lachnospiraceae nov ERR1203967
Subsystem of AGORA2 Lachnospiraceae nov ERR1203967, a genome-scale metabolic model of Lachnospiraceae nov ERR1203967, version 2.01. It holds 16 reactions and 17 genes.
Reactions are grouped by the subsystem they have in other AGORA2 strains.

1. aspartate kinase, irreversible
   L-aspartate + ATP -> 4-Phospho-L-aspartate + ADP  (cytoplasm)
   Genes: ERR1203967.contigs.RAST.CDS.2873

2. aspartate-semialdehyde dehydrogenase, EC 1.2.1.11
   L-Aspartate 4-semialdehyde + Nicotinamide adenine dinucleotide phosphate + hydrogenphosphate <-> 4-Phospho-L-aspartate + proton + Nicotinamide adenine dinucleotide phosphate - reduced  (cytoplasm)
   Genes: ERR1203967.contigs.RAST.CDS.707

3. glycine-cleavage complex, EC 1.8.1.4
   Dihydrolipolprotein + Nicotinamide adenine dinucleotide -> proton + Lipoylprotein + Nicotinamide adenine dinucleotide - reduced  (cytoplasm)
   Genes: unknown genes and ERR1203967.contigs.RAST.CDS.2065

4. glycine-cleavage complex, EC 1.4.4.2
   Glycine + proton + Lipoylprotein -> S-Aminomethyldihydrolipoylprotein + Carbon dioxide  (cytoplasm)
   Genes: ERR1203967.contigs.RAST.CDS.2065

5. homoserine dehydrogenase (NADH), EC 1.1.1.3
   L-homoserine + Nicotinamide adenine dinucleotide <-> L-Aspartate 4-semialdehyde + proton + Nicotinamide adenine dinucleotide - reduced  (cytoplasm)
   Genes: ERR1203967.contigs.RAST.CDS.2016 or ERR1203967.contigs.RAST.CDS.2591

6. homoserine dehydrogenase (NADPH), EC 1.1.1.3
   L-homoserine + Nicotinamide adenine dinucleotide phosphate <-> L-Aspartate 4-semialdehyde + proton + Nicotinamide adenine dinucleotide phosphate - reduced  (cytoplasm)
   Genes: ERR1203967.contigs.RAST.CDS.2591 or ERR1203967.contigs.RAST.CDS.2016

7. homoserine kinase, EC 2.7.1.39
   ATP + L-homoserine -> ADP + proton + O-phosphonato-L-homoserine(2-)  (cytoplasm)
   Genes: ERR1203967.contigs.RAST.CDS.2017

8. Threonine Synthase, EC 4.2.3.1
   Water + O-phosphonato-L-homoserine(2-) -> hydrogenphosphate + L-threonine  (cytoplasm)
   Genes: ERR1203967.contigs.RAST.CDS.3041 or ERR1203967.contigs.RAST.CDS.2706

9. Threonine aldolase
   L-threonine -> Acetaldehyde + Glycine  (cytoplasm)
   Genes: ERR1203967.contigs.RAST.CDS.795

10. L-Threonine Deaminase, EC 4.3.1.19
   L-threonine -> 2-Oxobutanoate + Ammonium  (cytoplasm)
   Genes: ERR1203967.contigs.RAST.CDS.2593

11. 3-Phospho-D-glycerateNAD+ 2-oxidoreductase, EC 1.1.1.95
   3-Phospho-D-glycerate + Nicotinamide adenine dinucleotide <-> 3-phosphonatooxypyruvate(3-) + proton + Nicotinamide adenine dinucleotide - reduced  (cytoplasm)
   Genes: ERR1203967.contigs.RAST.CDS.1353 or ERR1203967.contigs.RAST.CDS.3280 or ERR1203967.contigs.RAST.CDS.3268

12. Phosphoserine Transaminase, EC 2.6.1.52
   3-phosphonatooxypyruvate(3-) + L-glutamate -> 2-Oxoglutarate + O-Phospho-L-serine  (cytoplasm)
   Genes: ERR1203967.contigs.RAST.CDS.3269

13. Phosphoserine Phosphatase (L-Serine), EC 3.1.3.3
   Water + O-Phospho-L-serine -> hydrogenphosphate + L-serine  (cytoplasm)
   Genes: ERR1203967.contigs.RAST.CDS.2017

14. glycine hydroxymethyltransferase
   L-serine + 5,6,7,8-Tetrahydrofolate -> Glycine + Water + 5,10-Methylenetetrahydrofolate  (cytoplasm)
   Genes: ERR1203967.contigs.RAST.CDS.852

15. serine-pyruvate aminotransferase, EC 2.6.1.51
   Pyruvate + L-serine <-> L-alanine + 3-hydroxypyruvate  (cytoplasm)
   Genes: unknown gene and ERR1203967.contigs.RAST.CDS.3165

16. d_Serine deaminase, EC 4.3.1.18
   D-serine -> Ammonium + Pyruvate  (cytoplasm)
   Genes: ERR1203967.contigs.RAST.CDS.1195

Genes: ERR1203967.contigs.RAST.CDS.707, ERR1203967.contigs.RAST.CDS.2873, ERR1203967.contigs.RAST.CDS.2065, ERR1203967.contigs.RAST.CDS.852, ERR1203967.contigs.RAST.CDS.2016, ERR1203967.contigs.RAST.CDS.2591, ERR1203967.contigs.RAST.CDS.2017, ERR1203967.contigs.RAST.CDS.1353, ERR1203967.contigs.RAST.CDS.3280, ERR1203967.contigs.RAST.CDS.3268, ERR1203967.contigs.RAST.CDS.3269, ERR1203967.contigs.RAST.CDS.1195, ERR1203967.contigs.RAST.CDS.3165, ERR1203967.contigs.RAST.CDS.795, ERR1203967.contigs.RAST.CDS.2593, ERR1203967.contigs.RAST.CDS.3041, ERR1203967.contigs.RAST.CDS.2706